Riboflavin biosynthesis in Nitrospirillum viridazoti CBAmc

Class: Cofactor biosynthesis. Proteins placed by automatic annotation (unreviewed entries).

Sub-pathway: 2-hydroxy-3-oxobutyl phosphate from D-ribulose 5-phosphate
Step 1 of 1: 3,4-dihydroxy-2-butanone-4-phosphate synthase (EC 4.1.99.12). Genes: ribB (Y958_07175, A0A248JPT4), ribB (Y958_21820, A0A248JXJ7)
  D-ribulose 5-phosphate = (2S)-2-hydroxy-3-oxobutyl phosphate + formate + H(+) [RHEA:18457]

Sub-pathway: 5-amino-6-(D-ribitylamino)uracil from GTP
Step 1 of 4: GTP cyclohydrolase II (EC 3.5.4.25). Genes: ribA (Y958_13500, A0A248JTA6)
  GTP + 4 H2O = 2,5-diamino-6-hydroxy-4-(5-phosphoribosylamino)-pyrimidine + formate + 2 phosphate + 3 H(+) [RHEA:23704]
Step 2 of 4: diaminohydroxyphosphoribosylaminopyrimidine deaminase (EC 3.5.4.26); 5-amino-6-(5-phosphoribosylamino)uracil reductase (EC 1.1.1.193). Genes: ribD (Y958_07165, A0A248JT58)
  2,5-diamino-6-hydroxy-4-(5-phosphoribosylamino)-pyrimidine + H2O + H(+) = 5-amino-6-(5-phospho-D-ribosylamino)uracil + NH4(+) [RHEA:21868]
  5-amino-6-(5-phospho-D-ribitylamino)uracil + NADP(+) = 5-amino-6-(5-phospho-D-ribosylamino)uracil + NADPH + H(+) [RHEA:17845]

Sub-pathway: riboflavin from 2-hydroxy-3-oxobutyl phosphate and 5-amino-6-(D-ribitylamino)uracil
Step 1 of 2: 6,7-dimethyl-8-ribityllumazine synthase (EC 2.5.1.78). Genes: ribH (Y958_07180, A0A248JQ28), Y958_16520 (A0A248JYI9)
  (2S)-2-hydroxy-3-oxobutyl phosphate + 5-amino-6-(D-ribitylamino)uracil = 6,7-dimethyl-8-(1-D-ribityl)lumazine + phosphate + 2 H2O + H(+) [RHEA:26152]
